Taurine and hypotaurine metabolism - Dreissena polymorpha (zebra mussel)
KEGG pathway dpol00430
Organism: Dreissena polymorpha (zebra mussel) (Eukaryotes > Animals > other Protostomes > Mollusks)
Projected from a reference pathway through KEGG orthologs, so not all of it need apply to this organism.
Class: Metabolism > Metabolism of other amino acids

Reactions:
* L-Cysteine => 3-Sulfino-L-alanine. L-Cysteine + Oxygen <=> 3-Sulfino-L-alanine (R00893, EC 1.13.11.20). Catalysed by cysteine dioxygenase: 127848839.
* L-Cysteate => Taurine. L-Cysteate <=> Taurine + CO2 (R01682, EC 4.1.1.15, 4.1.1.29). Catalysed by glutamate decarboxylase: 127859331, 127859709; sulfinoalanine decarboxylase / aspartate 1-decarboxylase: 127857521, 127859940.
* Taurine => 5-L-Glutamyl-taurine. (5-L-Glutamyl)-peptide + Taurine <=> Peptide + 5-L-Glutamyl-taurine (R01687, EC 2.3.2.2). Catalysed by gamma-glutamyltranspeptidase / glutathione hydrolase: 127868802; gamma-glutamyltranspeptidase / glutathione hydrolase / leukotriene-C4 hydrolase: 127843029, 127865185, 127866312, 127871468, 127832776, 127833680, 127833733, 127859999, 127878503, 127840799, 127878924.
* Taurine => Taurocholate. Choloyl-CoA + Taurine <=> CoA + Taurocholate (R03720, EC 2.3.1.65). Catalysed by bile acid-CoA:amino acid N-acyltransferase: 127870784, 127853306, 127853745, 127873764.
* 3-Sulfino-L-alanine => Hypotaurine. 3-Sulfino-L-alanine <=> Hypotaurine + CO2 (R02466, EC 4.1.1.15, 4.1.1.29). Catalysed by glutamate decarboxylase: 127859331, 127859709; sulfinoalanine decarboxylase / aspartate 1-decarboxylase: 127857521, 127859940.
* Hypotaurine => Taurine. Hypotaurine + NADPH + H+ + Oxygen <=> Taurine + NADP+ + H2O (R12959, EC 1.8.1.-). Catalysed by dimethylaniline monooxygenase (N-oxide forming) / hypotaurine monooxygenase: 127850751, 127834388, 127874645, 127838903, 127838906, 127858434.
* Cysteamine => Hypotaurine. Cysteamine + Oxygen <=> Hypotaurine (R02467, EC 1.13.11.19). Catalysed by cysteamine dioxygenase: 127842011.

Compounds on the reference map, across all species:
Pyruvate; Acetyl-CoA; L-Glutamate; 2-Oxoglutarate; Acetate; L-Alanine; Acetaldehyde; Sulfite; L-Cysteine; Acetyl phosphate; Taurine; L-Cysteate; Hypotaurine; Sulfoacetaldehyde; 3-Sulfino-L-alanine; Cysteamine; Taurocyamine; N-Phosphotaurocyamine; Taurocholate; 2-Hydroxyethanesulfonate; 5-L-Glutamyl-taurine; Aminoacetaldehyde; Sulfoacetate; Sulfoacetyl-CoA

Related pathways:
* Cysteine and methionine metabolism; Glutathione metabolism; Pyruvate metabolism; Sulfur metabolism
